Organism: Roseovarius bejariae. Proteins placed by automatic annotation (unreviewed entries).

Sub-pathway: UDP-N-acetyl-alpha-D-glucosamine from N-acetyl-alpha-D-glucosamine 1-phosphate
Step 1 of 1: UDP-N-acetylglucosamine diphosphorylase (EC 2.7.7.23); glucosamine-1-phosphate N-acetyltransferase (EC 2.3.1.157). Genes: glmU (FDP25_02810, A0A844CW69)
  N-acetyl-alpha-D-glucosamine 1-phosphate + UTP + H(+) = UDP-N-acetyl-alpha-D-glucosamine + diphosphate [RHEA:13509]
  alpha-D-glucosamine 1-phosphate + acetyl-CoA = N-acetyl-alpha-D-glucosamine 1-phosphate + CoA + H(+) [RHEA:13725]

Pathway: UDP-N-acetyl-alpha-D-glucosamine biosynthesis (nucleotide-sugar biosynthesis) in Roseovarius bejariae.
